Organism: Equus caballus

Receptors in cell-cell communication lists:
1. ACVR1: listed by ConnectomeDB2025; inferred from the human pair; PMID 29376829
2. ACVRL1: listed by ConnectomeDB2025; inferred from the human pair; PMID 10187774
3. ENG: listed by ConnectomeDB2025; inferred from the human pair; PMID 9872992
4. ITGA8: listed by ConnectomeDB2025; inferred from the human pair; PMID 12415008
5. ITGAV: listed by ConnectomeDB2025; inferred from the human pair; PMID 11821050, 25383667
6. ITGB1: listed by ConnectomeDB2025; inferred from the human pair; PMID 12415008
7. ITGB6: listed by ConnectomeDB2025; inferred from the human pair; PMID 11821050, 25383667
8. TGFBR1: listed by ConnectomeDB2025; inferred from the human pair; PMID 11850637
9. TGFBR2: listed by ConnectomeDB2025; inferred from the human pair; PMID 11850637, 12729750
10. TGFBR3: listed by ConnectomeDB2025; inferred from the human pair; PMID 19842711

Ligand: TGFB3